EMBL GEMs Desulfopila aestuarii DSM 18488: Purine and Pyrimidine Biosynthesis
Organism: Desulfopila aestuarii DSM 18488
22 reactions and 22 genes.
The model file names no subsystems; reactions are grouped by the subsystem or pathway that their identifiers have in BiGG, VMH, KEGG or MetaCyc, so a group may be only a fragment of its pathway.

- L-Aspartate + GTP + IMP => N6-(1,2-Dicarboxyethyl)-AMP + GDP + 2 H+ + Phosphate in the cytosol. Adenylosuccinate synthase (EC 6.3.4.4), encoded by WP_073612506.1.
- N6-(1,2-Dicarboxyethyl)-AMP <=> AMP + Fumarate in the cytosol. Adenylsuccinate lyase (EC 4.3.2.2), encoded by WP_073612404.1.
- (S)-2-[5-Amino-1-(5-phospho-D-ribosyl)imidazole-4-carboxamido]succinate <=> 5-Amino-1-(5-Phospho-D-ribosyl)imidazole-4-carboxamide + Fumarate in the cytosol. Adenylosuccinate lyase (EC 4.3.2.2), encoded by WP_073612404.1.
- 10-Formyltetrahydrofolate + 5-Amino-1-(5-Phospho-D-ribosyl)imidazole-4-carboxamide <=> 5-Formamido-1-(5-phospho-D-ribosyl)imidazole-4-carboxamide + 5,6,7,8-Tetrahydrofolate in the cytosol. Phosphoribosylaminoimidazolecarboxamide formyltransferase (EC 2.1.2.3), encoded by WP_073615543.1 or WP_073616083.1.
- H2O + IMP <=> 5-Formamido-1-(5-phospho-D-ribosyl)imidazole-4-carboxamide in the cytosol. IMP cyclohydrolase (EC 3.5.4.10), encoded by WP_073615543.1 or WP_073616083.1.
- 10-Formyltetrahydrofolate + N1-(5-Phospho-D-ribosyl)glycinamide <=> N2-Formyl-N1-(5-phospho-D-ribosyl)glycinamide + H+ + 5,6,7,8-Tetrahydrofolate in the cytosol. Phosphoribosylglycinamide formyltransferase (EC 2.1.2.2), encoded by WP_073615542.1.
- ATP + N2-Formyl-N1-(5-phospho-D-ribosyl)glycinamide + L-Glutamine + H2O => ADP + 2-(Formamido)-N1-(5-phospho-D-ribosyl)acetamidine + L-Glutamate + H+ + Phosphate in the cytosol. Phosphoribosylformylglycinamidine synthase (EC 6.3.5.3), encoded by WP_073613434.1.
- ATP + 2-(Formamido)-N1-(5-phospho-D-ribosyl)acetamidine => ADP + 5-amino-1-(5-phospho-D-ribosyl)imidazole + 2 H+ + Phosphate in the cytosol. Phosphoribosylaminoimidazole synthase (EC 6.3.3.1), encoded by WP_073612573.1.
- 5-amino-1-(5-phospho-D-ribosyl)imidazole + ATP + Bicarbonate => 5-phosphoribosyl-5-carboxyaminoimidazole + ADP + H+ + Phosphate in the cytosol. Phosphoribosylaminoimidazole carboxylase (EC 6.3.4.18), encoded by WP_073612701.1.
- 5-amino-1-(5-phospho-D-ribosyl)imidazole-4-carboxylate <=> 5-phosphoribosyl-5-carboxyaminoimidazole in the cytosol. Phosphoribosylaminoimidazole carboxylase (mutase rxn) (EC 5.4.99.18), encoded by WP_073612701.1.
- L-Aspartate + Carbamoyl phosphate => N-Carbamoyl-L-aspartate + H+ + Phosphate in the cytosol. Aspartate carbamoyltransferase (EC 2.1.3.2), encoded by WP_073615727.1.
- (S)-Dihydroorotate + H2O <=> N-Carbamoyl-L-aspartate + H+ in the cytosol. Dihydroorotase (EC 3.5.2.3), encoded by WP_073615728.1.
- ATP + L-Glutamine + H2O + UTP => ADP + CTP + L-Glutamate + 2 H+ + Phosphate in the cytosol. CTP synthase (glutamine) (EC 6.3.4.2), encoded by WP_073611577.1.
- (S)-Dihydroorotate + Menaquinone 8 => Menaquinol 8 + Orotate in the cytosol. Dihydroorotic acid (menaquinone-8), encoded by WP_073614434.1 and WP_073614435.1.
- Orotidine 5'-phosphate + Diphosphate <=> Orotate + 5-Phospho-alpha-D-ribose 1-diphosphate in the cytosol. Orotate phosphoribosyltransferase (EC 2.4.2.10), encoded by WP_073614814.1.
- L-Glutamine + H2O + 5-Phospho-alpha-D-ribose 1-diphosphate => L-Glutamate + Diphosphate + 5-Phospho-beta-D-ribosylamine in the cytosol. Glutamine phosphoribosyldiphosphate amidotransferase (EC 2.4.2.14), encoded by WP_073614880.1.
- ATP + Glycine + 5-Phospho-beta-D-ribosylamine <=> ADP + N1-(5-Phospho-D-ribosyl)glycinamide + H+ + Phosphate in the cytosol. Phosphoribosylglycinamide synthase (EC 6.3.4.13), encoded by WP_073612456.1.
- H2O + IMP + Nicotinamide adenine dinucleotide => H+ + Nicotinamide adenine dinucleotide - reduced + Xanthosine 5'-phosphate in the cytosol. IMP dehydrogenase (EC 1.1.1.205), encoded by WP_073613635.1 or WP_073613948.1.
- ATP + Ammonium + Xanthosine 5'-phosphate => AMP + GMP + 2 H+ + Diphosphate in the cytosol. GMP synthase (EC 6.3.5.2), encoded by WP_073613723.1 or WP_073615170.1.
- ATP + L-Glutamine + H2O + Xanthosine 5'-phosphate => AMP + L-Glutamate + GMP + 2 H+ + Diphosphate in the cytosol. GMP synthase (EC 6.3.5.2), encoded by WP_073613723.1 or WP_073615170.1.
- H+ + Orotidine 5'-phosphate => CO2 + UMP in the cytosol. Orotidine-5'-phosphate decarboxylase (EC 4.1.1.23), encoded by WP_073611556.1.
- 5-amino-1-(5-phospho-D-ribosyl)imidazole-4-carboxylate + L-Aspartate + ATP => (S)-2-[5-Amino-1-(5-phospho-D-ribosyl)imidazole-4-carboxamido]succinate + ADP + H+ + Phosphate in the cytosol. Phosphoribosylaminoimidazolesuccinocarboxamide synthase (EC 6.3.2.6), encoded by WP_073615024.1.

Genes: WP_073612404.1, WP_073612506.1, WP_073615543.1, WP_073616083.1, WP_073612701.1, WP_073615727.1, WP_073611577.1, WP_073614434.1, WP_073614435.1, WP_073615728.1, WP_073615542.1, WP_073614880.1, WP_073613723.1, WP_073615170.1, WP_073613635.1, WP_073613948.1, WP_073611556.1, WP_073614814.1, WP_073612456.1, WP_073612573.1, WP_073615024.1, WP_073613434.1